Betaine biosynthesis via choline pathway in Hyphomonas beringensis

Class: Amine and polyamine biosynthesis. Proteins placed by automatic annotation (unreviewed entries).

Sub-pathway: betaine aldehyde from choline (cytochrome c reductase route)
Step 1 of 1: choline dehydrogenase (EC 1.1.99.1). Genes: HY29_03860 (A0A062U4Y7)
  choline + A = betaine aldehyde + AH2 [RHEA:17433]
